# Protein translocation > endoplasmic reticulum > GET post-translational insertion system > GET4-GET5 scaffold subcomplex > component SGT2

Organism: Phyllostachys edulis
Source: MapMan bin assignment (PLAZA 5.0)

Genes assigned to this bin (2):
- PH02Gene00237
- PH02Gene34217

Identifier: 23.3.2.3.2
Parent bin: Protein translocation > endoplasmic reticulum > GET post-translational insertion system > GET4-GET5 scaffold subcomplex
